A KEGG organism pathway
Organism: Leisingera sp. NJS204 (Prokaryotes > Bacteria > Alphaproteobacteria > Leisingera)
Projected from a reference pathway through KEGG orthologs, so not all of it need apply to this organism.

## Reaction sequence 1
(1) Phosphoenolpyruvate + CO2 => Oxaloacetate. Orthophosphate + Oxaloacetate <=> H2O + Phosphoenolpyruvate + CO2 (R00345, EC 4.1.1.31). Catalysed by phosphoenolpyruvate carboxylase: ETW24_17880.
(2) Oxaloacetate => (S)-Malate. (S)-Malate + NAD+ <=> Oxaloacetate + NADH + H+ (R00342, EC 1.1.1.37). Catalysed by malate dehydrogenase: mdh (ETW24_04105).

## Reaction sequence 2
(1) (S)-Malate <=> Pyruvate + CO2. (S)-Malate + NADP+ <=> Pyruvate + CO2 + NADPH + H+ (R00216, EC 1.1.1.40). Catalysed by malate dehydrogenase (oxaloacetate-decarboxylating)(NADP+): ETW24_19890, ETW24_08160.
(2) Pyruvate => Phosphoenolpyruvate. ATP + Pyruvate + Orthophosphate <=> AMP + Phosphoenolpyruvate + Diphosphate (R00206, EC 2.7.9.1). Catalysed by pyruvate, orthophosphate dikinase: ETW24_14405.

## Reaction sequence 3 (genes listed for only part of it)
(1) CO2 + D-Ribulose 1,5-bisphosphate => 3-Phospho-D-glycerate. Reaction R00024. No gene is listed for this step.
(2) 3-Phospho-D-glycerate => 3-Phospho-D-glyceroyl phosphate. ATP + 3-Phospho-D-glycerate <=> ADP + 3-Phospho-D-glyceroyl phosphate (R01512, EC 2.7.2.3). Catalysed by phosphoglycerate kinase: ETW24_10425.
(3) 3-Phospho-D-glyceroyl phosphate => D-Glyceraldehyde 3-phosphate. D-Glyceraldehyde 3-phosphate + Orthophosphate + NAD+ <=> 3-Phospho-D-glyceroyl phosphate + NADH + H+ (R01061, EC 1.2.1.12). Catalysed by glyceraldehyde 3-phosphate dehydrogenase (phosphorylating): gap (ETW24_10255), ETW24_14925, gap (ETW24_04480).
(4) D-Glyceraldehyde 3-phosphate <=> Glycerone phosphate (R01015, EC 5.3.1.1). Catalysed by triosephosphate isomerase (TIM): ETW24_12300.
(5) D-Glyceraldehyde 3-phosphate + Glycerone phosphate => D-Fructose 1,6-bisphosphate. D-Fructose 1,6-bisphosphate <=> Glycerone phosphate + D-Glyceraldehyde 3-phosphate (R01068, EC 4.1.2.13). Catalysed by fructose-bisphosphate aldolase, class I: ETW24_06630.
(6) D-Fructose 1,6-bisphosphate => D-Fructose 6-phosphate. D-Fructose 1,6-bisphosphate + H2O <=> D-Fructose 6-phosphate + Orthophosphate (R00762, EC 3.1.3.11). Catalysed by fructose-1,6-bisphosphatase II / sedoheptulose-1,7-bisphosphatase: glpX (ETW24_13850).
(7) D-Fructose 6-phosphate + D-Glyceraldehyde 3-phosphate <=> D-Erythrose 4-phosphate + D-Xylulose 5-phosphate (R01067, EC 2.2.1.1). Catalysed by transketolase: tkt (ETW24_10240).
(8) D-Erythrose 4-phosphate + Glycerone phosphate => Sedoheptulose 1,7-bisphosphate. Sedoheptulose 1,7-bisphosphate <=> Glycerone phosphate + D-Erythrose 4-phosphate (R01829, EC 4.1.2.13). Catalysed by fructose-bisphosphate aldolase, class I: ETW24_06630.
(9) From the product of step 7: D-Erythrose 4-phosphate + D-Fructose 6-phosphate => Sedoheptulose 7-phosphate + D-Glyceraldehyde 3-phosphate. Sedoheptulose 7-phosphate + D-Glyceraldehyde 3-phosphate <=> D-Erythrose 4-phosphate + D-Fructose 6-phosphate (R08575, EC 2.2.1.2). Catalysed by transaldolase: fsa (ETW24_14790).
(10) From the product of step 8: Sedoheptulose 1,7-bisphosphate => Sedoheptulose 7-phosphate. Sedoheptulose 1,7-bisphosphate + H2O <=> Sedoheptulose 7-phosphate + Orthophosphate (R01845, EC 3.1.3.11, 3.1.3.37). Catalysed by fructose-1,6-bisphosphatase II / sedoheptulose-1,7-bisphosphatase: glpX.
(11) Sedoheptulose 7-phosphate + D-Glyceraldehyde 3-phosphate <=> D-Ribose 5-phosphate + D-Xylulose 5-phosphate (R01641, EC 2.2.1.1). Catalysed by transketolase: tkt.
(12) D-Ribose 5-phosphate <=> D-Ribulose 5-phosphate (R01056, EC 5.3.1.6). Catalysed by ribose 5-phosphate isomerase A: rpiA (ETW24_06725).
(13) From the product of step 11: D-Xylulose 5-phosphate => D-Ribulose 5-phosphate. D-Ribulose 5-phosphate <=> D-Xylulose 5-phosphate (R01529, EC 5.1.3.1). Catalysed by ribulose-phosphate 3-epimerase: ETW24_04445.
(14) D-Ribulose 5-phosphate => D-Ribulose 1,5-bisphosphate. Reaction R01523. No gene is listed for this step.

## Further reactions
- Oxaloacetate => Phosphoenolpyruvate. ATP + Oxaloacetate <=> ADP + Phosphoenolpyruvate + CO2 (R00341, EC 4.1.1.49). Catalysed by phosphoenolpyruvate carboxykinase (ATP): ETW24_00825.

This pathway is Carbon fixation in photosynthetic organisms - Leisingera sp. NJS204.
KEGG pathway lej00710
Class: Metabolism > Energy metabolism

## Modules complete in this genome
- CAM (Crassulacean acid metabolism), dark (M00168)
- CAM (Crassulacean acid metabolism), light (M00169)
